Pathway: Phosphotransferase system (PTS) - Thermoanaerobacter sp. X514
KEGG pathway tex02060
Organism: Thermoanaerobacter sp. X514 (Prokaryotes > Bacteria > Clostridia > Thermoanaerobacter)
The steps and any description are KEGG's general ones. This genome's genes are matched to them by orthology.
Class: Environmental Information Processing > Membrane transport

Interactions and regulation (reference wiring, genes placed by orthology)
Key: -> activation, -| inhibition, => induced expression, =| repressed expression, --- binding, -+- dissociation, ..> indirect effect, -/- lost interaction, ... state change.
Teth514_0827 [ptsI] -> Teth514_1190 [ptsH] (phosphorylation)
Teth514_1190 [ptsH] -> Teth514_0413 [crr]/Teth514_0169 [crr]; Teth514_0412 [nagE]; Teth514_0170 [scrA]; the complex of Teth514_0534 [celB]/Teth514_0262 [celB] + Teth514_0264 [celA]/Teth514_0533 [celA] + Teth514_0265 [celC]/Teth514_0535 [celC]; Teth514_0270 [cmtB]/Teth514_0268 [mtlA]; the complex of Teth514_0134 [manZ] + Teth514_0132 [manXa]; the complex of Teth514_0122 [gatB] + Teth514_0123 [gatC] + Teth514_0121 [gatA]; the complex of Teth514_0238 [ulaA] + Teth514_0239 [ulaB]; the complex of Teth514_0135 [dgaB] + Teth514_0133 [dgaC] (phosphorylation)
Teth514_0413 [crr]/Teth514_0169 [crr] is linked to D-Glucose 6-phosphate (relation type not given)
The complex of Teth514_0134 [manZ] + Teth514_0132 [manXa] is linked to D-Mannose 6-phosphate (relation type not given)
Teth514_0412 [nagE] is linked to N-Acetyl-D-glucosamine 6-phosphate (relation type not given)
Teth514_0413 [crr]/Teth514_0169 [crr] is linked to Maltose 6'-phosphate/D-Glucose 6-phosphate (relation type not given)
Teth514_0170 [scrA] is linked to Sucrose 6-phosphate (relation type not given)
Teth514_0413 [crr]/Teth514_0169 [crr] is linked to Arbutin 6-phosphate/Salicin 6-phosphate/6-Phospho-beta-D-glucosyl-(1,4)-D-glucose (relation type not given)
Teth514_0413 [crr]/Teth514_0169 [crr] is linked to N-Acetylmuramic acid 6-phosphate (relation type not given)
Teth514_0413 [crr]/Teth514_0169 [crr] is linked to alpha,alpha'-Trehalose 6-phosphate (relation type not given)
The complex of Teth514_0135 [dgaB] + Teth514_0133 [dgaC] is linked to D-Glucosaminate-6-phosphate (relation type not given)
The complex of Teth514_0122 [gatB] + Teth514_0123 [gatC] + Teth514_0121 [gatA] is linked to Galactitol 1-phosphate (relation type not given)
Teth514_0270 [cmtB]/Teth514_0268 [mtlA] is linked to D-Mannitol 1-phosphate (relation type not given)
The complex of Teth514_0238 [ulaA] + Teth514_0239 [ulaB] is linked to L-Ascorbate 6-phosphate (relation type not given)
The complex of Teth514_0534 [celB]/Teth514_0262 [celB] + Teth514_0264 [celA]/Teth514_0533 [celA] + Teth514_0265 [celC]/Teth514_0535 [celC] is linked to N,N'-Diacetylchitobiose 6'-phosphate/6-Phospho-beta-D-glucosyl-(1,4)-D-glucose (relation type not given)
Teth514_1190 [ptsH] -> Teth514_0825 [fruA]/Teth514_0578 [fruA]/Teth514_0824 [fruB] (phosphorylation)
D-Glucose is linked to Teth514_0413 [crr]/Teth514_0169 [crr] (relation type not given)
D-Mannose is linked to the complex of Teth514_0134 [manZ] + Teth514_0132 [manXa] (relation type not given)
Teth514_0576 [fruK] is linked to beta-D-Fructose 1,6-bisphosphate (relation type not given)
N-Acetyl-D-glucosamine is linked to Teth514_0412 [nagE] (relation type not given)
Maltose/D-Glucose is linked to Teth514_0413 [crr]/Teth514_0169 [crr] (relation type not given)
Sucrose is linked to Teth514_0170 [scrA] (relation type not given)
Arbutin/Salicin/Cellobiose is linked to Teth514_0413 [crr]/Teth514_0169 [crr] (relation type not given)
Nitrogen is linked to Teth514_0577 [ptsN] (relation type not given)
alpha,alpha-Trehalose is linked to Teth514_0413 [crr]/Teth514_0169 [crr] (relation type not given)
N-Acetylmuramate is linked to Teth514_0413 [crr]/Teth514_0169 [crr] (relation type not given)
Galactitol is linked to the complex of Teth514_0122 [gatB] + Teth514_0123 [gatC] + Teth514_0121 [gatA] (relation type not given)
2-Amino-2-deoxy-D-gluconate is linked to the complex of Teth514_0135 [dgaB] + Teth514_0133 [dgaC] (relation type not given)
Mannitol is linked to Teth514_0270 [cmtB]/Teth514_0268 [mtlA] (relation type not given)
Ascorbate is linked to the complex of Teth514_0238 [ulaA] + Teth514_0239 [ulaB] (relation type not given)
Cellobiose/Chitobiose is linked to the complex of Teth514_0534 [celB]/Teth514_0262 [celB] + Teth514_0264 [celA]/Teth514_0533 [celA] + Teth514_0265 [celC]/Teth514_0535 [celC] (relation type not given)

Genes
Teth514_0827: phosphoenolpyruvate-protein phosphotransferase [K08483; EC 2.7.3.9]
Teth514_1190: Phosphotransferase system, phosphocarrier protein HPr [K02784]
Teth514_0413: PTS system, glucose subfamily, IIA subunit [K02777; EC 2.7.1.-]
Teth514_0169: PTS system, glucose subfamily, IIA subunit [K02777; EC 2.7.1.-]
Teth514_0412: PTS system, N-acetylglucosamine-specific IIBC subunit [K02804; EC 2.7.1.193]
Teth514_0170: phosphotransferase system, EIIC [K02810; EC 2.7.1.211]
Teth514_0270: phosphoenolpyruvate-dependent sugar phosphotransferase system, EIIA 2 [K02798; EC 2.7.1.197]
Teth514_0268: PTS system, mannitol-specific IIC subunit [K02800; EC 2.7.1.197]
Teth514_0265: phosphotransferase system PTS, lactose/cellobiose-specific IIA subunit [K02759; EC 2.7.1.196, 2.7.1.205]
Teth514_0535: phosphotransferase system PTS, lactose/cellobiose-specific IIA subunit [K02759; EC 2.7.1.196, 2.7.1.205]
Teth514_0264: phosphotransferase system, lactose/cellobiose-specific IIB subunit [K02760; EC 2.7.1.196, 2.7.1.205]
Teth514_0533: phosphotransferase system, lactose/cellobiose-specific IIB subunit [K02760; EC 2.7.1.196, 2.7.1.205]
Teth514_0534: PTS system, lactose/cellobiose family IIC subunit [K02761]
Teth514_0262: PTS system, lactose/cellobiose family IIC subunit [K02761]
Teth514_0132: PTS system fructose subfamily IIA component [K02793; EC 2.7.1.191]
Teth514_0134: PTS system mannose/fructose/sorbose family IID component [K02796]
Teth514_0135: PTS system sorbose subfamily IIB component [K17465; EC 2.7.1.203]
Teth514_0133: phosphotransferase system PTS, sorbose-specific IIC subunit [K17466]
Teth514_0121: putative PTS IIA-like nitrogen-regulatory protein PtsN [K02773; EC 2.7.1.200]
Teth514_0122: response regulator receiver protein [K02774; EC 2.7.1.200]
Teth514_0123: PTS system Galactitol-specific IIC component [K02775]
Teth514_0239: phosphotransferase system, lactose/cellobiose-specific IIB subunit [K02822; EC 2.7.1.194]
Teth514_0238: putative sugar-specific permease, SgaT/UlaA [K03475]
Teth514_0825: PTS system, fructose subfamily, IIC subunit [K02770; EC 2.7.1.202]
Teth514_0578: PTS system, fructose subfamily, IIC subunit [K02770; EC 2.7.1.202]
Teth514_0824: putative PTS IIA-like nitrogen-regulatory protein PtsN [K02768; EC 2.7.1.202]
Teth514_0576: 1-phosphofructokinase [K00882; EC 2.7.1.56]
Teth514_0577: putative PTS IIA-like nitrogen-regulatory protein PtsN [K02806; EC 2.7.1.-]
